Organism: Mus musculus
Source: Rat Genome Database disease ontology annotations
Evidence codes: ISO sequence orthology

Genes annotated directly (1):
- Ltf (lactotransferrin): ISO PMID:19202053

Disease: prostate calculus
Identifier: DOID:13689
Synonyms: calculus of prostate; prostatic lithiasis; prostatic stone; stone of prostate
Parent terms: is a prostate disease; is a lower urinary tract calculus
